Organism: Henriciella barbarensis. Proteins placed by automatic annotation (unreviewed entries).

Sub-pathway: glutathione from L-cysteine and L-glutamate
Step 2 of 2: glutathione synthase (EC 6.3.2.3). Genes: gshB (D1224_09855, A0A399R040)
  gamma-L-glutamyl-L-cysteine + glycine + ATP = glutathione + ADP + phosphate + H(+) [RHEA:13557]

Pathway: glutathione biosynthesis (sulfur metabolism) in Henriciella barbarensis.
